UMP biosynthesis via salvage pathway in Virgisporangium aliadipatigenens

Class: Pyrimidine metabolism. Proteins placed by automatic annotation (unreviewed entries).

Other members. Genes: upp (Val02_80090, A0A8J3YV75)
